Spermidine biosynthesis in Desmospora activa DSM 45169

Class: Amine and polyamine biosynthesis. Proteins placed by automatic annotation (unreviewed entries).

Sub-pathway: spermidine from putrescine
Step 1 of 1: spermidine synthase (EC 2.5.1.16). Genes: speE (C8J48_3175, A0A2T4Z4P5), speE (C8J48_2646, A0A2T4ZDP5)
  S-adenosyl 3-(methylsulfanyl)propylamine + putrescine = S-methyl-5'-thioadenosine + spermidine + H(+) [RHEA:12721]
